Pathway: Valine, leucine and isoleucine degradation - Streptobacillus moniliformis
KEGG pathway smf00280
Organism: Streptobacillus moniliformis (Prokaryotes > Bacteria > Fusobacteriota > Streptobacillus)
Genes are placed on KEGG's reference pathway by orthology. The organism may not use every step.
Only part of this genome's gene assignments is listed here.
Class: Metabolism > Amino acid metabolism

Reactions
- Enzyme N6-(dihydrolipoyl)lysine => Enzyme N6-(lipoyl)lysine. Enzyme N6-(dihydrolipoyl)lysine + NAD+ <=> Enzyme N6-(lipoyl)lysine + NADH + H+ (R07618, EC 1.8.1.4). Catalysed by dihydrolipoyl dehydrogenase: Smon_1215.
- Acetyl-CoA <=> Acetoacetyl-CoA. 2 Acetyl-CoA <=> CoA + Acetoacetyl-CoA (R00238, EC 2.3.1.9). Catalysed by acetyl-CoA C-acetyltransferase: Smon_1292.
- Acetyl-CoA + Acetoacetyl-CoA => (S)-3-Hydroxy-3-methylglutaryl-CoA. (S)-3-Hydroxy-3-methylglutaryl-CoA + CoA <=> Acetyl-CoA + H2O + Acetoacetyl-CoA (R01978, EC 2.3.3.10). Catalysed by hydroxymethylglutaryl-CoA synthase: Smon_1291.
